A KEGG organism pathway
Organism: Lingula anatina (Eukaryotes > Animals > other Protostomes > Brachiopoda)
Derived from the reference map by orthology, which does not show that the pathway is active here.

[Interactions and regulation (reference wiring, genes placed by orthology)]
  LOC106160554 binds 106180476 [HCFC1].
  106180476 [HCFC1] induces expression of 106178486 [MMACHC].
  106156590 [MMAB] activates Cob(II)alamin by binding.
  Cobamide coenzyme activates 106156449 [MUT].
  Cobamide coenzyme binds 106158714 [MMAA].
  106158714 [MMAA] binds 106156449 [MUT].
  Hydroxocobalamin/Cyanocobalamin/Methylcobalamin activates 106178486 [MMACHC] by binding.
  Cob(II)alamin binds 106163721 [MMADHC].
  Cob(II)alamin activates 106163721 [MMADHC] by binding.
  106163721 [MMADHC] changes state to Cob(II)alamin.
  [Methionine synthase]-cob(II)alamin activates 106162590 [MTRR]/106162591 [MTRR] by binding.

[Genes]
  106151332: probable lysosomal cobalamin transporter [K14617]
  106162046: probable lysosomal cobalamin transporter [K14617]
  LOC106157040 (106157040): ATP-binding cassette sub-family D member 4 [K05678; EC 7.6.2.8]
  106178486: methylmalonic aciduria and homocystinuria type C protein homolog [K14618; EC 1.16.1.6, 2.5.1.151]
  106163721: methylmalonic aciduria and homocystinuria type D protein, mitochondrial [K26006]
  106156590: cob(I)yrinic acid a,c-diamide adenosyltransferase, mitochondrial [K00798; EC 2.5.1.17]
  106158714: methylmalonic aciduria type A homolog, mitochondrial [K07588; EC 3.6.5.-]
  106156449: methylmalonyl-CoA mutase, mitochondrial [K01847; EC 5.4.99.2]
  106162590: methionine synthase reductase-like [K00597; EC 1.16.1.8]
  106162591: methionine synthase reductase [K00597; EC 1.16.1.8]
  106156809: methionine synthase [K00548; EC 2.1.1.13]
  LOC106160554 (106160554): zinc finger protein 76 isoform X1 [K20828]
  106180476: host cell factor 2 isoform X1 [K14966]
  106165078: peroxiredoxin-2 isoform X1 [K13279; EC 1.11.1.24]
  106177883: peroxiredoxin-2 isoform X1 [K13279; EC 1.11.1.24]

Name of this pathway: Cobalamin transport and metabolism - Lingula anatina
KEGG pathway lak04980
Class: Organismal Systems > Digestive system
